MapMan bin: Cell cycle organisation > organellar DNA replication > DNA gyrase complex
Species: Triticum dicoccoides
Database: MapMan bin assignment (PLAZA 5.0)
Identifier: 13.5.3
Parent bin: Cell cycle organisation > organellar DNA replication
Child terms with annotated genes: Cell cycle organisation > organellar DNA replication > DNA gyrase complex > subunit A (2); Cell cycle organisation > organellar DNA replication > DNA gyrase complex > subunit B (2)

Cell cycle organisation > organellar DNA replication > DNA gyrase complex > subunit A (2):
- LOC119312435 (probable DNA gyrase subunit A, chloroplastic/mitochondrial)
- LOC119303749 (probable DNA gyrase subunit A, chloroplastic/mitochondrial)

Cell cycle organisation > organellar DNA replication > DNA gyrase complex > subunit B (2):
- LOC119267956 (DNA gyrase subunit B, chloroplastic/mitochondrial-like)
- LOC119275824 (DNA gyrase subunit B, chloroplastic/mitochondrial)
